S-adenosyl-L-methionine biosynthesis in Methanofollis aquaemaris

Class: Amino-acid biosynthesis. Proteins placed by automatic annotation (unreviewed entries).

Member: adenosine deaminase (EC 3.5.4.4); 5'-deoxyadenosine deaminase (EC 3.5.4.41); S-adenosylhomocysteine deaminase (EC 3.5.4.28); S-methyl-5'-thioadenosine deaminase (EC 3.5.4.31). Genes: dadD (RJ40_03685, A0A8A3S3M9)
  adenosine + H2O + H(+) = inosine + NH4(+) [RHEA:24408]
  5'-deoxyadenosine + H2O + H(+) = 5'-deoxyinosine + NH4(+) [RHEA:42892]
  S-adenosyl-L-homocysteine + H2O + H(+) = S-inosyl-L-homocysteine + NH4(+) [RHEA:20716]
  S-methyl-5'-thioadenosine + H2O + H(+) = S-methyl-5'-thioinosine + NH4(+) [RHEA:25025]
